eciYali_batch (ecModels, model): Biosynthesis of secondary metabolites (part 3 of 4)
Organism: Yarrowia lipolytica CLIB122
692 reactions and 236 genes.

- 8.6266e-07 prot_Q6CFZ7 [cytoplasm] + pmet_y000683 [peroxisome] → 4-hydroxy-2-oxoglutarate [peroxisome] + L-glutamate [peroxisome]. L-erythro-4-hydroxyglutamate:2-oxoglutarate aminotransferase (No1), encoded by YALI0B02178g.
- 8.6266e-07 prot_Q6BZZ9 [cytoplasm] + pmet_y000683 [peroxisome] → 4-hydroxy-2-oxoglutarate [peroxisome] + L-glutamate [peroxisome]. L-erythro-4-hydroxyglutamate:2-oxoglutarate aminotransferase (No2), encoded by YALI0F29337g.
- 4.1459e-07 prot_Q6BZZ9 [cytoplasm] + pmet_y001065 [peroxisome] → 2-oxoglutarate [peroxisome] + L-tyrosine [peroxisome]. tyrosine transaminase (No2), encoded by YALI0F29337g.
- H+ + NADH + oxaloacetate → pmet_y000715_REV in the peroxisome. malate dehydrogenase, peroxisomal (reversible) (arm), encoded by YALI0D16753g or YALI0E14190g.
- 3.2413e-08 prot_Q6C8V3 [cytoplasm] + pmet_y000715_REV [peroxisome] → (S)-malate [peroxisome] + NAD [peroxisome]. malate dehydrogenase, peroxisomal (reversible) (No1), encoded by YALI0D16753g.
- 3.2413e-08 prot_Q6C5X9 [cytoplasm] + pmet_y000715_REV [peroxisome] → (S)-malate [peroxisome] + NAD [peroxisome]. malate dehydrogenase, peroxisomal (reversible) (No2), encoded by YALI0E14190g.
- 8.6266e-07 prot_Q6BZZ9 [cytoplasm] + pmet_y000218 [peroxisome] → L-glutamate [peroxisome] + oxaloacetate [peroxisome]. aspartate transaminase (No2), encoded by YALI0F29337g.
- 4.8393e-07 prot_Q6BZZ9 [cytoplasm] + pmet_y000218_REV [peroxisome] → 2-oxoglutarate [peroxisome] + L-aspartate [peroxisome]. aspartate transaminase (reversible) (No2), encoded by YALI0F29337g.
- 1.5432e-05 prot_Q6C5X9 [cytoplasm] + pmet_y000715 [peroxisome] → H+ [peroxisome] + NADH [peroxisome] + oxaloacetate [peroxisome]. malate dehydrogenase, peroxisomal (No2), encoded by YALI0E14190g.
- 1.7253e-06 prot_Q6C5R9 [cytoplasm] + pmet_y000717 [peroxisome] → (S)-malate [peroxisome] + CoA [peroxisome] + H+ [peroxisome]. malate synthase (No2), encoded by YALI0E15708g.
- H2O + palmitoyl-CoA → CoA + H+ + palmitate in the peroxisome. peroxisomal acyl-CoA thioesterase (EC 3.1.2.2), encoded by YALI0F14729g. Reaction included due to orthology with S. cerevisiae gene, added by getModelFromHomology
- oxygen [peroxisome] + palmitoyl-CoA [peroxisome] + 3.5613e-06 prot_O74936 [cytoplasm] → hexadec-2-enoyl-CoA [peroxisome] + hydrogen peroxide [peroxisome]. acyl-CoA oxidase (hexadecanoyl-CoA) (No1), encoded by YALI0D24750g.
- 3-oxohexacosanoyl-CoA [peroxisome] + CoA [peroxisome] + 1.8769e-05 prot_Q05493 [cytoplasm] → acetyl-CoA [peroxisome] + tetracosanoyl-CoA [peroxisome]. acetyl-CoA C-acyltransferase (tetracosanoyl-CoA) (No1), encoded by YALI0E18568g.
- oxygen + tetracosanoyl-CoA → pmet_y002241 in the peroxisome. acyl-CoA oxidase (tetracosanoyl-CoA) (arm), encoded by YALI0E32835g or YALI0E06567g or YALI0D24750g or YALI0C23859g or YALI0E27654g or YALI0F10857g.
- 3.2337e-05 prot_O74934 [cytoplasm] + pmet_y002241 [peroxisome] → hydrogen peroxide [peroxisome] + trans-tetracos-2-enoyl-CoA [peroxisome]. acyl-CoA oxidase (tetracosanoyl-CoA) (No1), encoded by YALI0E32835g.
- 3.2337e-05 prot_O74936 [cytoplasm] + pmet_y002241 [peroxisome] → hydrogen peroxide [peroxisome] + trans-tetracos-2-enoyl-CoA [peroxisome]. acyl-CoA oxidase (tetracosanoyl-CoA) (No2), encoded by YALI0D24750g.
- 3.2337e-05 prot_O74935 [cytoplasm] + pmet_y002241 [peroxisome] → hydrogen peroxide [peroxisome] + trans-tetracos-2-enoyl-CoA [peroxisome]. acyl-CoA oxidase (tetracosanoyl-CoA) (No3), no gene assigned.
- 3-oxopalmitoyl-CoA [peroxisome] + CoA [peroxisome] + 1.8769e-05 prot_Q05493 [cytoplasm] → acetyl-CoA [peroxisome] + myristoyl-CoA [peroxisome]. acetyl-CoA C-acyltransferase (myristoyl-CoA) (No1), encoded by YALI0E18568g.
- H2O + myristoyl-CoA → CoA + H+ + myristate in the peroxisome. peroxisomal acyl-CoA thioesterase (EC 3.1.2.2), encoded by YALI0F14729g. Reaction included due to orthology with S. cerevisiae gene, added by getModelFromHomology
- myristoyl-CoA [peroxisome] + oxygen [peroxisome] + 3.2337e-05 prot_O74936 [cytoplasm] → hydrogen peroxide [peroxisome] + trans-tetradec-2-enoyl-CoA [peroxisome]. acyl-CoA oxidase (tetradecanoyl-CoA) (No1), encoded by YALI0D24750g.
- 3-oxotetradecanoyl-CoA [peroxisome] + CoA [peroxisome] + 1.8769e-05 prot_Q05493 [cytoplasm] → acetyl-CoA [peroxisome] + lauroyl-CoA [peroxisome]. acetyl-CoA C-acyltransferase (lauroyl-CoA) (No1), encoded by YALI0E18568g.
- H2O + lauroyl-CoA → CoA + H+ + laurate in the peroxisome. peroxisomal acyl-CoA thioesterase (EC 3.1.2.2), encoded by YALI0F14729g. Reaction included due to orthology with S. cerevisiae gene, added by getModelFromHomology
- lauroyl-CoA [peroxisome] + oxygen [peroxisome] + 3.2337e-05 prot_O74936 [cytoplasm] → hydrogen peroxide [peroxisome] + trans-dodec-2-enoyl-CoA [peroxisome]. acyl-CoA oxidase (dodecanoyl-CoA) (No1), encoded by YALI0D24750g.
- 3-oxodecanoyl-CoA [peroxisome] + CoA [peroxisome] + 1.8769e-05 prot_Q05493 [cytoplasm] → acetyl-CoA [peroxisome] + octanoyl-CoA [peroxisome]. acetyl-CoA C-acyltransferase (octanoyl-CoA) (No1), encoded by YALI0E18568g.
- H2O + octanoyl-CoA → CoA + H+ + octanoate in the peroxisome. peroxisomal acyl-CoA thioesterase (EC 3.1.2.2), encoded by YALI0F14729g. Reaction included due to orthology with S. cerevisiae gene, added by getModelFromHomology
- octanoyl-CoA [peroxisome] + oxygen [peroxisome] + 8.0051e-05 prot_O74936 [cytoplasm] → hydrogen peroxide [peroxisome] + trans-oct-2-enoyl-CoA [peroxisome]. acyl-CoA oxidase (octanoyl-CoA) (No1), encoded by YALI0D24750g.
- 3-oxolauroyl-CoA [peroxisome] + CoA [peroxisome] + 1.8769e-05 prot_Q05493 [cytoplasm] → acetyl-CoA [peroxisome] + decanoyl-CoA [peroxisome]. acetyl-CoA C-acyltransferase (decanoyl-CoA) (No1), encoded by YALI0E18568g.
- decanoyl-CoA + H2O → CoA + decanoate + H+ in the peroxisome. peroxisomal acyl-CoA thioesterase (EC 3.1.2.2), encoded by YALI0F14729g. Reaction included due to orthology with S. cerevisiae gene, added by getModelFromHomology
- decanoyl-CoA [peroxisome] + oxygen [peroxisome] + 0.00018155 prot_O74936 [cytoplasm] → hydrogen peroxide [peroxisome] + trans-dec-2-enoyl-CoA [peroxisome]. acyl-CoA oxidase (decanoyl-CoA) (No1), encoded by YALI0D24750g.
- ATP [nucleus] + CoA [nucleus] + acetate [nucleus] + 2.9551e-08 prot_Q6C2Q5 [cytoplasm] → acetyl-CoA [nucleus] + AMP [nucleus] + diphosphate [nucleus]. acetyl-CoA synthetase nuclear (No1), encoded by YALI0F05962g.
- hexacosanoyl-CoA [peroxisome] + oxygen [peroxisome] + 3.2337e-05 prot_O74936 [cytoplasm] → hydrogen peroxide [peroxisome] + trans-hexacos-2-enoyl-CoA [peroxisome]. acyl-CoA oxidase (hexacosanoyl-CoA) (No1), encoded by YALI0D24750g.
- AMP + H+ + H2O + 5.8492e-07 prot_Q6C690 → ammonium + IMP in the cytoplasm. adenosine monophosphate deaminase (No1), encoded by YALI0E11495g.
- AMP + ATP + 5.5556e-06 prot_Q6CG57 → 2 ADP in the cytoplasm. adenylate kinase (No1), encoded by YALI0B00704g.
- AMP [mitochondrion] + ATP [mitochondrion] + 5.5556e-06 prot_Q6C0A1 [cytoplasm] → 2 ADP [mitochondrion]. adenylate kinase (No1), encoded by YALI0F26521g.
- AMP [mitochondrion] + GTP [mitochondrion] + 5.5556e-06 prot_Q6C0A1 [cytoplasm] → ADP [mitochondrion] + GDP [mitochondrion]. adenylate kinase (GTP) (No1), encoded by YALI0F26521g.
- acetaldehyde [mitochondrion] + H+ [mitochondrion] + NADH [mitochondrion] + 9.8155e-07 prot_F2Z678 [cytoplasm] → ethanol [mitochondrion] + NAD [mitochondrion]. mitochondrial alcohol dehydrogenase (No1), no gene assigned.
- 2-methylbutanal [mitochondrion] + H+ [mitochondrion] + NADH [mitochondrion] + 3.1281e-05 prot_F2Z678 [cytoplasm] → 2-methylbutanol [mitochondrion] + NAD [mitochondrion]. aldehyde dehydrogenase (2-methylbutanol, NAD) (No1), no gene assigned.
- H+ + NADH + phenylacetaldehyde + 3.1281e-05 prot_F2Z678 → 2-phenylethanol + NAD in the cytoplasm. aldehyde dehydrogenase (2-phenylethanol, NAD) (No1), no gene assigned.
- H+ [mitochondrion] + NADH [mitochondrion] + phenylacetaldehyde [mitochondrion] + 3.1281e-05 prot_F2Z678 [cytoplasm] → 2-phenylethanol [mitochondrion] + NAD [mitochondrion]. aldehyde dehydrogenase (2-phenylethanol, NAD) (No1), no gene assigned.
- H2O + NAD + 3-aminopropanal → pmet_y000172 in the cytoplasm. aldehyde dehydrogenase (3-aminopropanal, NAD) (arm), encoded by YALI0C03025g or YALI0D07942g or YALI0E00264g or YALI0F04444g.
- pmet_y000172 + 4.1152e-06 prot_Q6CD79 → beta-alanine + 2 H+ + NADH in the cytoplasm. aldehyde dehydrogenase (3-aminopropanal, NAD) (No1), encoded by YALI0C03025g.
- pmet_y000172 + 5.2411e-06 prot_Q6C9V7 → beta-alanine + 2 H+ + NADH in the cytoplasm. aldehyde dehydrogenase (3-aminopropanal, NAD) (No2), encoded by YALI0D07942g.
- pmet_y000172 + 4.1152e-06 prot_Q6C7J6 → beta-alanine + 2 H+ + NADH in the cytoplasm. aldehyde dehydrogenase (3-aminopropanal, NAD) (No3), encoded by YALI0E00264g.
- pmet_y000172 + 5.2411e-06 prot_Q6C2W9 → beta-alanine + 2 H+ + NADH in the cytoplasm. aldehyde dehydrogenase (3-aminopropanal, NAD) (No4), encoded by YALI0F04444g.
- acetaldehyde + H2O + NAD → pmet_y000174 in the mitochondrion. aldehyde dehydrogenase (acetylaldehyde, NAD) (arm), encoded by YALI0C03025g or YALI0D07942g or YALI0E00264g or YALI0F04444g.
- 1.41e-05 prot_Q6CD79 [cytoplasm] + pmet_y000174 [mitochondrion] → acetate [mitochondrion] + 2 H+ [mitochondrion] + NADH [mitochondrion]. aldehyde dehydrogenase (acetylaldehyde, NAD) (No1), encoded by YALI0C03025g.
- 7.7375e-06 prot_Q6C9V7 [cytoplasm] + pmet_y000174 [mitochondrion] → acetate [mitochondrion] + 2 H+ [mitochondrion] + NADH [mitochondrion]. aldehyde dehydrogenase (acetylaldehyde, NAD) (No2), encoded by YALI0D07942g.
- 1.41e-05 prot_Q6C7J6 [cytoplasm] + pmet_y000174 [mitochondrion] → acetate [mitochondrion] + 2 H+ [mitochondrion] + NADH [mitochondrion]. aldehyde dehydrogenase (acetylaldehyde, NAD) (No3), encoded by YALI0E00264g.
- 7.7375e-06 prot_Q6C2W9 [cytoplasm] + pmet_y000174 [mitochondrion] → acetate [mitochondrion] + 2 H+ [mitochondrion] + NADH [mitochondrion]. aldehyde dehydrogenase (acetylaldehyde, NAD) (No4), encoded by YALI0F04444g.
- H2O + indol-3-ylacetaldehyde + NAD → pmet_y000176 in the mitochondrion. aldehyde dehydrogenase (indole-3-acetaldehyde, NAD) (arm), encoded by YALI0C03025g or YALI0D07942g or YALI0E00264g or YALI0F04444g.
- 4.1152e-06 prot_Q6CD79 [cytoplasm] + pmet_y000176 [mitochondrion] → 2 H+ [mitochondrion] + indole-3-acetate [mitochondrion] + NADH [mitochondrion]. aldehyde dehydrogenase (indole-3-acetaldehyde, NAD) (No1), encoded by YALI0C03025g.
- 5.2411e-06 prot_Q6C9V7 [cytoplasm] + pmet_y000176 [mitochondrion] → 2 H+ [mitochondrion] + indole-3-acetate [mitochondrion] + NADH [mitochondrion]. aldehyde dehydrogenase (indole-3-acetaldehyde, NAD) (No2), encoded by YALI0D07942g.
- 4.1152e-06 prot_Q6C7J6 [cytoplasm] + pmet_y000176 [mitochondrion] → 2 H+ [mitochondrion] + indole-3-acetate [mitochondrion] + NADH [mitochondrion]. aldehyde dehydrogenase (indole-3-acetaldehyde, NAD) (No3), encoded by YALI0E00264g.
- 5.2411e-06 prot_Q6C2W9 [cytoplasm] + pmet_y000176 [mitochondrion] → 2 H+ [mitochondrion] + indole-3-acetate [mitochondrion] + NADH [mitochondrion]. aldehyde dehydrogenase (indole-3-acetaldehyde, NAD) (No4), encoded by YALI0F04444g.
- 3-methylbutanal [mitochondrion] + H+ [mitochondrion] + NADH [mitochondrion] + 3.1281e-05 prot_F2Z678 [cytoplasm] → isoamylol [mitochondrion] + NAD [mitochondrion]. aldehyde dehydrogenase (isoamyl alcohol, NAD) (No1), no gene assigned.
- H+ [mitochondrion] + isobutyraldehyde [mitochondrion] + NADH [mitochondrion] + 3.1281e-05 prot_F2Z678 [cytoplasm] → isobutanol [mitochondrion] + NAD [mitochondrion]. aldehyde dehydrogenase (isobutyl alcohol, NAD) (No1), no gene assigned.
- H2O + NAD + phenylacetaldehyde → pmet_y000185 in the cytoplasm. aldehyde dehydrogenase (phenylacetaldehyde, NAD) (arm), encoded by YALI0C03025g or YALI0D07942g or YALI0E00264g or YALI0F04444g.
- 5.5556e-06 prot_Q6CD79 + pmet_y000185 → 2 H+ + NADH + phenylacetic acid in the cytoplasm. aldehyde dehydrogenase (phenylacetaldehyde, NAD) (No1), encoded by YALI0C03025g.
- 5.2411e-06 prot_Q6C9V7 + pmet_y000185 → 2 H+ + NADH + phenylacetic acid in the cytoplasm. aldehyde dehydrogenase (phenylacetaldehyde, NAD) (No2), encoded by YALI0D07942g.
- 5.5556e-06 prot_Q6C7J6 + pmet_y000185 → 2 H+ + NADH + phenylacetic acid in the cytoplasm. aldehyde dehydrogenase (phenylacetaldehyde, NAD) (No3), encoded by YALI0E00264g.
- 5.2411e-06 prot_Q6C2W9 + pmet_y000185 → 2 H+ + NADH + phenylacetic acid in the cytoplasm. aldehyde dehydrogenase (phenylacetaldehyde, NAD) (No4), encoded by YALI0F04444g.
- H+ [mitochondrion] + indol-3-ylacetaldehyde [mitochondrion] + NADH [mitochondrion] + 3.1281e-05 prot_F2Z678 [cytoplasm] → NAD [mitochondrion] + tryptophol [mitochondrion]. aldehyde dehydrogenase (tryptophol, NAD) (No1), no gene assigned.
- 4-aminobutanal + H2O + NAD → pmet_y000201 in the mitochondrion. Aminobutyraldehyde dehydrogenase (arm), encoded by YALI0C03025g or YALI0D07942g or YALI0E00264g or YALI0F04444g.
- 4.1152e-06 prot_Q6CD79 [cytoplasm] + pmet_y000201 [mitochondrion] → gamma-aminobutyrate [mitochondrion] + 2 H+ [mitochondrion] + NADH [mitochondrion]. Aminobutyraldehyde dehydrogenase (No1), encoded by YALI0C03025g.
- 5.2411e-06 prot_Q6C9V7 [cytoplasm] + pmet_y000201 [mitochondrion] → gamma-aminobutyrate [mitochondrion] + 2 H+ [mitochondrion] + NADH [mitochondrion]. Aminobutyraldehyde dehydrogenase (No2), encoded by YALI0D07942g.
- 4.1152e-06 prot_Q6C7J6 [cytoplasm] + pmet_y000201 [mitochondrion] → gamma-aminobutyrate [mitochondrion] + 2 H+ [mitochondrion] + NADH [mitochondrion]. Aminobutyraldehyde dehydrogenase (No3), encoded by YALI0E00264g.
- 5.2411e-06 prot_Q6C2W9 [cytoplasm] + pmet_y000201 [mitochondrion] → gamma-aminobutyrate [mitochondrion] + 2 H+ [mitochondrion] + NADH [mitochondrion]. Aminobutyraldehyde dehydrogenase (No4), encoded by YALI0F04444g.
- episterol + H+ + NADPH + oxygen + 0.018519 prot_Q6C8C2 → ergosta-5,7,24(28)-trien-3beta-ol + 2 H2O + NADP(+) in the cytoplasm. C-5 sterol desaturase (No1), encoded by YALI0D20878g.
- 2 hydrogen peroxide → pmet_y000255 in the cytoplasm. catalase (arm), encoded by YALI0E34265g or YALI0E34749g or YALI0F30987g.
- pmet_y000255 + 3.268e-10 prot_Q6C3J7 → 2 H2O + oxygen in the cytoplasm. catalase (No1), encoded by YALI0E34265g.
- pmet_y000255 + 3.268e-10 prot_Q6C3H7 → 2 H2O + oxygen in the cytoplasm. catalase (No2), encoded by YALI0E34749g.
- pmet_y000255 + 3.268e-10 prot_Q6BZT7 → 2 H2O + oxygen in the cytoplasm. catalase (No3), encoded by YALI0F30987g.
- 2 hydrogen peroxide → pmet_y000256 in the peroxisome. catalase (arm), encoded by YALI0E34265g or YALI0E34749g or YALI0F30987g.
- 3.268e-10 prot_Q6C3J7 [cytoplasm] + pmet_y000256 [peroxisome] → 2 H2O [peroxisome] + oxygen [peroxisome]. catalase (No1), encoded by YALI0E34265g.
- 3.268e-10 prot_Q6C3H7 [cytoplasm] + pmet_y000256 [peroxisome] → 2 H2O [peroxisome] + oxygen [peroxisome]. catalase (No2), encoded by YALI0E34749g.
- 3.268e-10 prot_Q6BZT7 [cytoplasm] + pmet_y000256 [peroxisome] → 2 H2O [peroxisome] + oxygen [peroxisome]. catalase (No3), encoded by YALI0F30987g.
- hydrogen sulfide + O-acetyl-L-serine + 1.1973e-06 prot_Q6C7U9 → acetate + H+ + L-cysteine in the cytoplasm. cysteine synthase (No1), encoded by YALI0D25168g.
- L-cysteine + O-acetyl-L-homoserine + 2.2957e-06 prot_Q6C8S4 → acetate + H+ + L-cystathionine in the cytoplasm. cystathionine gamma-synthase (No1), encoded by YALI0D17402g.
- H2O + L-cystathionine + 0.00030525 prot_Q6CAR4 → ammonium + L-homocysteine + pyruvate in the cytoplasm. cystathionine b-lyase (No1), encoded by YALI0D00605g.
- 5-methyltetrahydropteroyltri-L-glutamic acid + L-homocysteine + 0.00061728 prot_Q6C638 → L-methionine + tetrahydropteroyltri-L-glutamic acid in the cytoplasm. 5-methyltetrahydropteroyltriglutamate-homocysteine S-methyltransferase (No1), encoded by YALI0E12683g.
- ATP + H2O + L-methionine + 0.000476463 prot_Q6CEM5 → diphosphate + phosphate + S-adenosyl-L-methionine in the cytoplasm. methionine adenosyltransferase (No1), encoded by YALI0B14509g.
- L-homocysteine + S-adenosyl-L-methionine + 0.00073099 prot_Q6C0D6 → H+ + L-methionine + S-adenosyl-L-homocysteine in the cytoplasm. homocysteine S-methyltransferase (No1), encoded by YALI0F25641g.
- S-adenosyl-L-methionine + zymosterol + 0.025253 prot_Q6C2D9 → fecosterol + H+ + S-adenosyl-L-homocysteine in the cytoplasm. S-adenosyl-methionine delta-24-sterol-c-methyltransferase (No1), encoded by YALI0F08701g.
- 2 S-adenosyl-L-methionine + uroporphyrinogen III + 7.3099e-06 prot_Q6CI67 → H+ + precorrin-2 + 2 S-adenosyl-L-homocysteine in the cytoplasm. uroporphyrinogen methyltransferase (No1), encoded by YALI0A01133g.
- NAD + precorrin-2 + 1.2022e-05 prot_Q6C695 → H+ + NADH + sirohydrochlorin in the cytoplasm. sirohydrochlorin dehydrogenase (No1), encoded by YALI0E11385g.
- iron + sirohydrochlorin + 1.2022e-05 prot_Q6C695 → 3 H+ + siroheme in the cytoplasm. sirohydrochlorin ferrochetalase (No1), encoded by YALI0E11385g.
- 5-methyltetrahydrofolate + L-homocysteine + 0.00061728 prot_Q6C638 → H+ + L-methionine + THF in the cytoplasm. methionine synthase (No1), encoded by YALI0E12683g.
- formaldehyde + glutathione + NAD + 0.00021701 prot_Q6C297 → H+ + NADH + S-formylglutathione in the cytoplasm. formaldehyde dehydrogenase (No1), encoded by YALI0F09603g.
- glycogen + H2O + 1.0808e-07 prot_Q6CGI3 → D-glucose in the cytoplasm. glucan 1,4-alpha-glucosidase (No1), encoded by YALI0A19074g.
- ATP + D-glucose → pmet_y000534 in the cytoplasm. hexokinase (D-glucose:ATP) (arm), encoded by YALI0B22308g or YALI0E15488g.
- 0.00016633 prot_F2Z672 + pmet_y000534 → ADP + D-glucose 6-phosphate + H+ in the cytoplasm. hexokinase (D-glucose:ATP) (No1), encoded by YALI0B22308g.
- pmet_y000534 + 2.31481e-06 prot_Q6C5S9 → ADP + D-glucose 6-phosphate + H+ in the cytoplasm. hexokinase (D-glucose:ATP) (No2), encoded by YALI0E15488g.
- H+ + L-gamma-glutamyl phosphate + NADPH + 3.1271e-06 prot_Q6C421 → L-glutamic 5-semialdehyde + NADP(+) + phosphate in the cytoplasm. glutamate-5-semialdehyde dehydrogenase (No1), encoded by YALI0E30481g.
- glycogen + phosphate + 5.5006e-06 prot_Q6C2Y0 → D-glucose 1-phosphate in the cytoplasm. glycogen phosphorylase (No1), encoded by YALI0F04169g.
- GTP + 3 H2O + 6.43e-07 prot_Q6C7A9 → 2,5-diamino-4-hydroxy-6-(5-phosphoribosylamino)pyrimidine + diphosphate + formate + 2 H+ in the cytoplasm. GTP cyclohydrolase II (No1), encoded by YALI0E02288g.
- ATP + D-fructose + 4.4587e-06 prot_F2Z672 → ADP + D-fructose 6-phosphate + H+ in the cytoplasm. hexokinase (D-fructose:ATP) (No1), encoded by YALI0B22308g.
- ATP + D-mannose + 4.4587e-06 prot_F2Z672 → ADP + D-mannose 6-phosphate + H+ in the cytoplasm. hexokinase (D-mannose:ATP) (No1), encoded by YALI0B22308g.
- isocitrate [peroxisome] + NADP(+) [peroxisome] + 4.7646e-06 prot_Q6C2Y4 [cytoplasm] → 2-oxoglutarate [peroxisome] + CO2 [peroxisome] + NADPH [peroxisome]. isocitrate dehydrogenase (NADP+), peroxisomal (No1), encoded by YALI0F04095g.
- L-allothreonine + 6.4599e-06 prot_Q6CG81 → acetaldehyde + L-glycine in the cytoplasm. L-allo-threonine aldolase (No1), encoded by YALI0A21417g.
- 1-pyrroline-3-hydroxy-5-carboxylic acid + 2 H+ + NADPH + 4.0026e-07 prot_Q6CEN0 → L-proline + NADP(+) in the cytoplasm. L-hydroxyproline reductase (NADP) (No1), encoded by YALI0B14399g.
- L-threonine [mitochondrion] + 9.6787e-07 prot_Q6CAI4 [cytoplasm] → 2-oxobutanoate [mitochondrion] + ammonium [mitochondrion]. L-threonine deaminase (No1), encoded by YALI0D02497g.
- 2-oxobutanoate + H+ + pyruvate → pmet_y000016 in the mitochondrion. 2-aceto-2-hydroxybutanoate synthase (arm), encoded by YALI0C00253g or (YALI0C09636g and YALI0C00253g).
- pmet_y000016 [mitochondrion] + 1.7253e-05 prot_Q6CDI5 [cytoplasm] → (S)-2-acetyl-2-hydroxybutanoate [mitochondrion] + CO2 [mitochondrion]. 2-aceto-2-hydroxybutanoate synthase (No1), encoded by YALI0C00253g.
- (S)-2-acetyl-2-hydroxybutanoate [mitochondrion] + H+ [mitochondrion] + NADPH [mitochondrion] + 0.00028345 prot_Q6CAF8 [cytoplasm] → (2R,3R)-2,3-dihydroxy-3-methylpentanoate [mitochondrion] + NADP(+) [mitochondrion]. ketol-acid reductoisomerase (2-aceto-2-hydroxybutanoate) (No1), encoded by YALI0D03135g.
- (2R,3R)-2,3-dihydroxy-3-methylpentanoate [mitochondrion] + 1.1111e-05 prot_Q6CAY2 [cytoplasm] → (S)-3-methyl-2-oxopentanoate [mitochondrion] + H2O [mitochondrion]. dihydroxy-acid dehydratase (2,3-dihydroxy-3-methylpentanoate) (No1), encoded by YALI0C23408g.
- pmet_y000016 [mitochondrion] + 1.7253e-05 prot_Q6CDI5 [cytoplasm] + 1.7253e-05 prot_Q6CCG2 [cytoplasm] → (S)-2-acetyl-2-hydroxybutanoate [mitochondrion] + CO2 [mitochondrion]. 2-aceto-2-hydroxybutanoate synthase (No2), encoded by YALI0C09636g and YALI0C00253g.
- (S)-2,3-epoxysqualene + 6.8144e-05 prot_Q6C2X2 → lanosterol in the cytoplasm. lanosterol synthase (No1), encoded by YALI0F04378g.
- 2 H+ + lanosterol + 3 NADPH + 3 oxygen + 8.1699e-05 prot_F2Z6C9 + 8.1699e-05 prot_Q6CFP4 → 4,4-dimethyl-5alpha-cholesta-8,14,24-trien-3beta-ol + formate + 4 H2O + 3 NADP(+) in the cytoplasm. cytochrome P450 lanosterol 14-alpha-demethylase (NADP) (No1), encoded by YALI0B05126g and YALI0D04422g.
- 4,4-dimethyl-5alpha-cholesta-8,14,24-trien-3beta-ol + H+ + NADPH + 0.00429 prot_Q6CDK2 → 14-demethyllanosterol + NADP(+) in the cytoplasm. C-14 sterol reductase (No1), encoded by YALI0B23298g.
- (2S,3R)-3-hydroxybutane-1,2,3-tricarboxylic acid → pmet_y000734 in the mitochondrion. methylisocitrate lyase (arm), encoded by YALI0C16885g or YALI0F31999g.
- 1.1261e-05 prot_P41555 [cytoplasm] + pmet_y000734 [mitochondrion] → pyruvate [mitochondrion] + succinate [mitochondrion]. methylisocitrate lyase (No1), encoded by YALI0C16885g.
- H+ + 2 pyruvate → pmet_y000097 in the mitochondrion. acetolactate synthase (arm), encoded by YALI0C00253g or (YALI0C09636g and YALI0C00253g).
- 3.4507e-05 prot_Q6CDI5 [cytoplasm] + pmet_y000097 [mitochondrion] → 2-acetyllactic acid [mitochondrion] + CO2 [mitochondrion]. acetolactate synthase (No1), encoded by YALI0C00253g.
- 2-acetyllactic acid [mitochondrion] + H+ [mitochondrion] + NADPH [mitochondrion] + 0.00028345 prot_Q6CAF8 [cytoplasm] → (R)-2,3-dihydroxy-3-methylbutanoate [mitochondrion] + NADP(+) [mitochondrion]. acetohydroxy acid isomeroreductase (No1), encoded by YALI0D03135g.
- (R)-2,3-dihydroxy-3-methylbutanoate [mitochondrion] + 1.1111e-05 prot_Q6CAY2 [cytoplasm] → 3-methyl-2-oxobutanoate [mitochondrion] + H2O [mitochondrion]. dihydroxy-acid dehydratase (2,3-dihydroxy-3-methylbutanoate) (No1), encoded by YALI0C23408g.
- 3.4507e-05 prot_Q6CDI5 [cytoplasm] + 3.4507e-05 prot_Q6CCG2 [cytoplasm] + pmet_y000097 [mitochondrion] → 2-acetyllactic acid [mitochondrion] + CO2 [mitochondrion]. acetolactate synthase (No2), encoded by YALI0C09636g and YALI0C00253g.
- CoA [mitochondrion] + NAD [mitochondrion] + pyruvate [mitochondrion] + 3.9739e-06 prot_Q6C8C6 [cytoplasm] + 3.9739e-06 prot_Q6C0Y7 [cytoplasm] + 3.9739e-06 prot_Q6C4G4 [cytoplasm] + 3.9739e-06 prot_Q6C812 [cytoplasm] + 3.9739e-06 prot_Q6CF67 [cytoplasm] → acetyl-CoA [mitochondrion] + CO2 [mitochondrion] + NADH [mitochondrion]. pyruvate dehydrogenase (No1), encoded by YALI0E27005g and YALI0F20702g and YALI0D20768g and YALI0B09845g and YALI0D23683g.
- 7.8914e-05 prot_Q6BZP5 [cytoplasm] + pmet_y000734 [mitochondrion] → pyruvate [mitochondrion] + succinate [mitochondrion]. methylisocitrate lyase (No2), encoded by YALI0F31999g.
- ATP + dADP + 1.0522e-06 prot_Q6C2B5 → ADP + dATP in the cytoplasm. nucleoside diphosphate kinase (No1), encoded by YALI0F09229g.
- ATP + dCDP + 1.0522e-06 prot_Q6C2B5 → ADP + dCTP in the cytoplasm. nucleoside diphosphate kinase (No1), encoded by YALI0F09229g.
- ATP + dGDP + 1.0522e-06 prot_Q6C2B5 → ADP + dGTP in the cytoplasm. nucleoside diphosphate kinase (No1), encoded by YALI0F09229g.
- ATP + dTDP + 2.0886e-05 prot_Q6C2B5 → ADP + dTTP in the cytoplasm. nucleoside diphosphate kinase (No1), encoded by YALI0F09229g.
- ATP + GDP + 1.0522e-06 prot_Q6C2B5 → ADP + GTP in the cytoplasm. nucleoside diphosphate kinase (No1), encoded by YALI0F09229g.
- ATP + IDP + 1.0522e-06 prot_Q6C2B5 → ADP + ITP in the cytoplasm. nucleoside diphosphate kinase (No1), encoded by YALI0F09229g.
- ATP + UDP + 1.0522e-06 prot_Q6C2B5 → ADP + UTP in the cytoplasm. nucleoside-diphosphate kinase (ATP:UDP) (No1), encoded by YALI0F09229g.
- methanethiol + O-acetyl-L-homoserine + 1.2801e-07 prot_Q6C7U9 → acetate + H+ + L-methionine in the cytoplasm. O-acetylhomoserine (thiol)-lyase (No1), encoded by YALI0D25168g.
- hydrogen sulfide + O-acetyl-L-homoserine + 2.3148e-05 prot_Q6C7U9 → acetate + H+ + L-homocysteine in the cytoplasm. O-acetylhomoserine (thiol)-lyase (No1), encoded by YALI0D25168g.
- 2 5-aminolevulinate + 1.7253e-05 prot_Q6C0Y3 → H+ + 2 H2O + porphobilinogen in the cytoplasm. porphobilinogen synthase (No1), encoded by YALI0F20790g.
- H2O + 4 porphobilinogen + 0.0044444 prot_Q6C097 → 4 ammonium + preuroporphyrinogen in the cytoplasm. hydroxymethylbilane synthase (No1), encoded by YALI0F26609g.
- preuroporphyrinogen + 3.1211e-07 prot_Q6C2A4 → H2O + uroporphyrinogen III in the cytoplasm. uroporphyrinogen-III synthase (No1), encoded by YALI0F09449g.
- 4 H+ + uroporphyrinogen III + 0.00087627 prot_Q6CDC5 → 4 CO2 + coproporphyrinogen III in the cytoplasm. uroporphyrinogen decarboxylase (uroporphyrinogen III) (No1), encoded by YALI0C01716g.
- coproporphyrinogen III + 2 H+ + oxygen + 0.01634 prot_Q6C438 → 2 CO2 + 2 H2O + protoporphyrinogen in the cytoplasm. coproporphyrinogen oxidase (O2 required) (No1), encoded by YALI0E29975g.
- FAD [mitochondrion] + L-proline [mitochondrion] + 0.00092593 prot_Q6CF75 [cytoplasm] → 1-pyrroline-5-carboxylate [mitochondrion] + FADH2 [mitochondrion]. proline oxidase (NAD) (No1), encoded by YALI0B09625g.
- 3 oxygen [mitochondrion] + 2 protoporphyrinogen [mitochondrion] + 4.6296e-05 prot_Q6C826 [cytoplasm] → 6 H2O [mitochondrion] + 2 protoporphyrin [mitochondrion]. protoporphyrinogen oxidase (No1), encoded by YALI0D23331g.
- iron [mitochondrion] + protoporphyrin [mitochondrion] + 0.00092593 prot_Q6C140 [cytoplasm] → ferroheme b [mitochondrion] + 2 H+ [mitochondrion]. ferrochelatase (No1), encoded by YALI0F19470g.
- farnesyl diphosphate [mitochondrion] + ferroheme b [mitochondrion] + H2O [mitochondrion] + 8.4175e-05 prot_Q6C0L2 [cytoplasm] → diphosphate [mitochondrion] + heme o [mitochondrion]. Heme O synthase (No1), encoded by YALI0F23727g.
- nicotinamide ribose + phosphate + 0.0010684 prot_Q6CES3 → alpha-D-ribose 1-phosphate + H+ + nicotinamide in the cytoplasm. purine-nucleoside phosphorylase (No1), encoded by YALI0B13420g.
- 1-pyrroline-5-carboxylate + 2 H+ + NADPH + 4.0026e-07 prot_Q6CEN0 → L-proline + NADP(+) in the cytoplasm. pyrroline-5-carboxylate reductase (No1), encoded by YALI0B14399g.
- ATP [mitochondrion] + riboflavin [mitochondrion] + 0.0027778 prot_Q6CG11 [cytoplasm] → ADP [mitochondrion] + FMN [mitochondrion] + H+ [mitochondrion]. riboflavin kinase (No1), encoded by YALI0B01826g.
- 3-hexaprenyl-4,5-dihydroxybenzoic acid [mitochondrion] + S-adenosyl-L-methionine [mitochondrion] + 3.9683e-05 prot_F2Z6J4 [cytoplasm] + 3.9683e-05 prot_Q6C071 [cytoplasm] + 3.9683e-05 prot_Q6C074 [cytoplasm] + 3.9683e-05 prot_Q6C5T9 [cytoplasm] + 3.9683e-05 prot_Q6CBJ6 [cytoplasm] + 3.9683e-05 prot_Q6CEG2 [cytoplasm] + 3.9683e-05 prot_Q6CEH1 [cytoplasm] → 3-hexaprenyl-4-hydroxy-5-methoxybenzoic acid [mitochondrion] + H+ [mitochondrion] + S-adenosyl-L-homocysteine [mitochondrion]. S-adenosyl-L-methionine:3-hexaprenyl-4,5-dihydroxylate O-methyltransferase (No1), encoded by YALI0F27247g and YALI0B15664g and YALI0A09042g and YALI0F27313g and YALI0C18205g and YALI0B15884g and YALI0E15224g.
- H+ [endoplasmic reticulum] + NADH [endoplasmic reticulum] + oxygen [endoplasmic reticulum] + squalene [endoplasmic reticulum] + 0.003655 prot_Q6C5R8 [cytoplasm] → (S)-2,3-epoxysqualene [endoplasmic reticulum] + H2O [endoplasmic reticulum] + NAD [endoplasmic reticulum]. squalene epoxidase (NAD) (No1), encoded by YALI0E15730g.
- H+ [endoplasmic reticulum] + NADPH [endoplasmic reticulum] + oxygen [endoplasmic reticulum] + squalene [endoplasmic reticulum] + 0.003655 prot_Q6C5R8 [cytoplasm] → (S)-2,3-epoxysqualene [endoplasmic reticulum] + H2O [endoplasmic reticulum] + NADP(+) [endoplasmic reticulum]. squalene epoxidase (NADP) (No1), encoded by YALI0E15730g.
- 5,10-methenyl-THF [mitochondrion] + H2O [mitochondrion] + 3.0899e-07 prot_Q6C340 [cytoplasm] + 3.0899e-07 prot_Q6C7J7 [cytoplasm] + 3.0899e-07 prot_Q6C8C6 [cytoplasm] + 3.0899e-07 prot_Q6CHE0 [cytoplasm] → 5-formyltetrahydrofolic acid [mitochondrion] + H+ [mitochondrion]. tetrahydrofolate aminomethyltransferase (No1), encoded by YALI0E00242g and YALI0F02849g and YALI0D20768g and YALI0A09856g.
- isopentenyl diphosphate [mitochondrion] + pentaprenyl diphosphate [mitochondrion] + 0.0075075 prot_Q6CBH3 [cytoplasm] → diphosphate [mitochondrion] + hexaprenyl diphosphate [mitochondrion]. trans-pentaprenyltranstransferase (No1), encoded by YALI0C18755g.
- 4-hydroxybenzoate [mitochondrion] + hexaprenyl diphosphate [mitochondrion] + 0.036619 prot_Q6C2S2 [cytoplasm] → 3-hexaprenyl-4-hydroxybenzoic acid [mitochondrion] + diphosphate [mitochondrion]. hydroxybenzoate octaprenyltransferase (No1), encoded by YALI0F05610g.
- lauroyl-CoA [endoplasmic reticulum membrane] + malonyl-CoA [endoplasmic reticulum membrane] + H+ [endoplasmic reticulum membrane] + 0.00010288 prot_Q6CDY7 [cytoplasm] → CO2 [endoplasmic reticulum membrane] + CoA [endoplasmic reticulum membrane] + 3-oxotetradecanoyl-CoA [endoplasmic reticulum membrane]. elongase I (3-oxotetradecanoyl-CoA) (No1), encoded by YALI0B20196g.
- H+ [endoplasmic reticulum membrane] + 3-oxotetradecanoyl-CoA [endoplasmic reticulum membrane] + NADPH [endoplasmic reticulum membrane] + 3.1928e-07 prot_Q6CHP1 [cytoplasm] → NADP(+) [endoplasmic reticulum membrane] + (S)-3-hydroxytetradecanoyl-CoA [endoplasmic reticulum membrane]. B-ketoacyl-CoA reductase ((S)-3-hydroxytetradecanoyl-CoA) (No1), encoded by YALI0A06787g.
- (S)-3-hydroxytetradecanoyl-CoA [endoplasmic reticulum membrane] + 2.4331e-06 prot_Q6C203 [cytoplasm] → H2O [endoplasmic reticulum membrane] + trans-tetradec-2-enoyl-CoA [endoplasmic reticulum membrane]. B-hydroxyacyl-CoA dehydratase (trans-tetradec-2-enoyl-CoA) (No1), encoded by YALI0F11935g.
- H+ [endoplasmic reticulum membrane] + NADPH [endoplasmic reticulum membrane] + trans-tetradec-2-enoyl-CoA [endoplasmic reticulum membrane] + 0.0064599 prot_Q6CHU1 [cytoplasm] → myristoyl-CoA [endoplasmic reticulum membrane] + NADP(+) [endoplasmic reticulum membrane]. trans-2-enoyl-CoA reductase (n-C14:0CoA) (No1), encoded by YALI0A04983g.
- malonyl-CoA [endoplasmic reticulum membrane] + H+ [endoplasmic reticulum membrane] + myristoyl-CoA [endoplasmic reticulum membrane] + 2.0129e-05 prot_Q6CDY7 [cytoplasm] → CO2 [endoplasmic reticulum membrane] + CoA [endoplasmic reticulum membrane] + 3-oxopalmitoyl-CoA [endoplasmic reticulum membrane]. elongase I (3-oxopalmitoyl-CoA) (No1), encoded by YALI0B20196g.
- H+ [endoplasmic reticulum membrane] + 3-oxopalmitoyl-CoA [endoplasmic reticulum membrane] + NADPH [endoplasmic reticulum membrane] + 3.1928e-07 prot_Q6CHP1 [cytoplasm] → NADP(+) [endoplasmic reticulum membrane] + (S)-3-hydroxypalmitoyl-CoA [endoplasmic reticulum membrane]. B-ketoacyl-CoA reductase ((S)-3-hydroxypalmitoyl-CoA) (No1), encoded by YALI0A06787g.
- (S)-3-hydroxypalmitoyl-CoA [endoplasmic reticulum membrane] + 2.4331e-06 prot_Q6C203 [cytoplasm] → H2O [endoplasmic reticulum membrane] + trans-hexadec-2-enoyl-CoA [endoplasmic reticulum membrane]. B-hydroxyacyl-CoA dehydratase (trans-hexadec-2-enoyl-CoA) (No1), encoded by YALI0F11935g.
- H+ [endoplasmic reticulum membrane] + NADPH [endoplasmic reticulum membrane] + trans-hexadec-2-enoyl-CoA [endoplasmic reticulum membrane] + 0.0064599 prot_Q6CHU1 [cytoplasm] → palmitoyl-CoA [endoplasmic reticulum membrane] + NADP(+) [endoplasmic reticulum membrane]. trans-2-enoyl-CoA reductase (n-C16:0CoA) (No1), encoded by YALI0A04983g.
- malonyl-CoA [endoplasmic reticulum membrane] + H+ [endoplasmic reticulum membrane] + palmitoyl-CoA [endoplasmic reticulum membrane] + 0.00010288 prot_Q6CDY7 [cytoplasm] → CO2 [endoplasmic reticulum membrane] + CoA [endoplasmic reticulum membrane] + 3-oxooctadecanoyl-CoA [endoplasmic reticulum membrane]. elongase II (3-oxooctadecanoyl-CoA) (No1), encoded by YALI0B20196g.
- H+ [endoplasmic reticulum membrane] + 3-oxooctadecanoyl-CoA [endoplasmic reticulum membrane] + NADPH [endoplasmic reticulum membrane] + 3.1928e-07 prot_Q6CHP1 [cytoplasm] → NADP(+) [endoplasmic reticulum membrane] + 3-hydroxyoctadecanoyl-CoA [endoplasmic reticulum membrane]. B-ketoacyl-CoA reductase (3-hydroxyoctadecanoyl-CoA) (No1), encoded by YALI0A06787g.
- 3-hydroxyoctadecanoyl-CoA [endoplasmic reticulum membrane] + 2.4331e-06 prot_Q6C203 [cytoplasm] → H2O [endoplasmic reticulum membrane] + trans-octadec-2-enoyl-CoA [endoplasmic reticulum membrane]. B-hydroxyacyl-CoA dehydratase (trans-octadec-2-enoyl-CoA) (No1), encoded by YALI0F11935g.
- H+ [endoplasmic reticulum membrane] + NADPH [endoplasmic reticulum membrane] + trans-octadec-2-enoyl-CoA [endoplasmic reticulum membrane] + 0.0064599 prot_Q6CHU1 [cytoplasm] → stearoyl-CoA [endoplasmic reticulum membrane] + NADP(+) [endoplasmic reticulum membrane]. trans-2-enoyl-CoA reductase (n-C18:0CoA) (No1), encoded by YALI0A04983g.
- malonyl-CoA [endoplasmic reticulum membrane] + H+ [endoplasmic reticulum membrane] + stearoyl-CoA [endoplasmic reticulum membrane] + 0.00010288 prot_Q6CDY7 [cytoplasm] → CO2 [endoplasmic reticulum membrane] + CoA [endoplasmic reticulum membrane] + 3-oxoicosanoyl-CoA [endoplasmic reticulum membrane]. elongase II or III (3-oxoicosanoyl-CoA) (No1), encoded by YALI0B20196g.
- H+ [endoplasmic reticulum membrane] + 3-oxoicosanoyl-CoA [endoplasmic reticulum membrane] + NADPH [endoplasmic reticulum membrane] + 3.1928e-07 prot_Q6CHP1 [cytoplasm] → NADP(+) [endoplasmic reticulum membrane] + 3-hydroxyicosanoyl-CoA [endoplasmic reticulum membrane]. B-ketoacyl-CoA reductase (3-hydroxyicosanoyl-CoA) (No1), encoded by YALI0A06787g.
- 3-hydroxyicosanoyl-CoA [endoplasmic reticulum membrane] + 2.4331e-06 prot_Q6C203 [cytoplasm] → H2O [endoplasmic reticulum membrane] + trans-icos-2-enoyl-CoA [endoplasmic reticulum membrane]. B-hydroxyacyl-CoA dehydratase (trans-icos-2-enoyl-CoA) (No1), encoded by YALI0F11935g.
- H+ [endoplasmic reticulum membrane] + NADPH [endoplasmic reticulum membrane] + trans-icos-2-enoyl-CoA [endoplasmic reticulum membrane] + 0.0064599 prot_Q6CHU1 [cytoplasm] → icosanoyl-CoA [endoplasmic reticulum membrane] + NADP(+) [endoplasmic reticulum membrane]. trans-2-enoyl-CoA reductase (n-C20:0CoA) (No1), encoded by YALI0A04983g.
- malonyl-CoA [endoplasmic reticulum membrane] + H+ [endoplasmic reticulum membrane] + icosanoyl-CoA [endoplasmic reticulum membrane] + 0.00010288 prot_Q6CDY7 [cytoplasm] → CO2 [endoplasmic reticulum membrane] + CoA [endoplasmic reticulum membrane] + 3-oxodocosanoyl-CoA [endoplasmic reticulum membrane]. elongase II or III (3-oxodocosanoyl-CoA) (No1), encoded by YALI0B20196g.
- H+ [endoplasmic reticulum membrane] + 3-oxodocosanoyl-CoA [endoplasmic reticulum membrane] + NADPH [endoplasmic reticulum membrane] + 3.1928e-07 prot_Q6CHP1 [cytoplasm] → NADP(+) [endoplasmic reticulum membrane] + 3-hydroxydocosanoyl-CoA [endoplasmic reticulum membrane]. B-ketoacyl-CoA reductase (3-hydroxydocosanoyl-CoA) (No1), encoded by YALI0A06787g.
- 3-hydroxydocosanoyl-CoA [endoplasmic reticulum membrane] + 2.4331e-06 prot_Q6C203 [cytoplasm] → H2O [endoplasmic reticulum membrane] + trans-docos-2-enoyl-CoA [endoplasmic reticulum membrane]. B-hydroxyacyl-CoA dehydratase (trans-docos-2-enoyl-CoA) (No1), encoded by YALI0F11935g.